Cationic antimicrobial peptide (CAMP) resistance - Oleidesulfovibrio alaskensis
KEGG pathway dde01503
Organism: Oleidesulfovibrio alaskensis (Prokaryotes > Bacteria > Thermodesulfobacteriota > Oleidesulfovibrio)
Projected from a reference pathway through KEGG orthologs, so not all of it need apply to this organism.
Class: Human Diseases > Drug resistance: antimicrobial

[Interactions and regulation (reference wiring, genes placed by orthology)]
* Dde_3628 [acrA] binds Dde_0401 [acrB].
* Dde_1374 [lpxA] activates KDO2-lipid A.

[Genes]
* Dde_1370: cell wall hydrolase/autolysin [K01448; EC 3.5.1.28]
* Dde_2013: protease Do [K04771; EC 3.4.21.107]
* Dde_3628: efflux transporter, RND family, MFP subunit [K03585]
* Dde_0401: transporter, hydrophobe/amphiphile efflux-1 (HAE1) family [K18138]
* Dde_1374: Acyl-(acyl-carrier-protein)--UDP-N-acetylglucosamine O-acyltransferase [K00677; EC 2.3.1.129]
